Trehalose biosynthesis in Martinezella hainanensis

Class: Glycan biosynthesis. Proteins placed by automatic annotation (unreviewed entries).

Member: alpha,alpha-trehalose-phosphate synthase (UDP-forming) (EC 2.4.1.15). Genes: GA0061100_108282 (A0A1C3VWA4)
  D-glucose 6-phosphate + UDP-alpha-D-glucose = alpha,alpha-trehalose 6-phosphate + UDP + H(+) [RHEA:18889]
Member: trehalose-phosphatase (EC 3.1.3.12). Genes: GA0061100_108281 (A0A1C3VWD7)
  alpha,alpha-trehalose 6-phosphate + H2O = alpha,alpha-trehalose + phosphate [RHEA:23420]
